Organism: Alishewanella jeotgali KCTC 22429. Proteins placed by automatic annotation (unreviewed entries).

Sub-pathway: 5-aminolevulinate from L-glutamyl-tRNA(Glu)
Step 1 of 2: glutamyl-tRNA reductase (EC 1.2.1.70). Genes: hemA (AJE_13694, H3ZHB8)
  (S)-4-amino-5-oxopentanoate + tRNA(Glu) + NADP(+) = L-glutamyl-tRNA(Glu) + NADPH + H(+) [RHEA:12344]
Step 2 of 2: glutamate-1-semialdehyde 2,1-aminomutase (EC 5.4.3.8). Genes: hemL (AJE_13080, H3ZGW6)
  (S)-4-amino-5-oxopentanoate = 5-aminolevulinate [RHEA:14265]

Sub-pathway: coproporphyrinogen-III from 5-aminolevulinate
Step 1 of 4: porphobilinogen synthase (EC 4.2.1.24). Genes: AJE_09669 (H3ZEZ9)
  2 5-aminolevulinate = porphobilinogen + 2 H2O + H(+) [RHEA:24064]
Step 2 of 4: hydroxymethylbilane synthase (EC 2.5.1.61). Genes: hemC (AJE_09294, H3ZET5)
  4 porphobilinogen + H2O = hydroxymethylbilane + 4 NH4(+) [RHEA:13185]
Step 3 of 4: uroporphyrinogen-III synthase (EC 4.2.1.75). Genes: AJE_09299 (H3ZER3)
  hydroxymethylbilane = uroporphyrinogen III + H2O [RHEA:18965]
Step 4 of 4: uroporphyrinogen decarboxylase (EC 4.1.1.37). Genes: hemE (AJE_10089, H3ZF79)
  uroporphyrinogen III + 4 H(+) = coproporphyrinogen III + 4 CO2 [RHEA:19865]

Sub-pathway: protoporphyrinogen-IX from coproporphyrinogen-III (AdoMet route)
Step 1 of 1: coproporphyrinogen dehydrogenase (EC 1.3.98.3). Genes: AJE_10989 (H3ZFV1)
  coproporphyrinogen III + 2 S-adenosyl-L-methionine = protoporphyrinogen IX + 2 5'-deoxyadenosine + 2 L-methionine + 2 CO2 [RHEA:15425]

Sub-pathway: protoporphyrinogen-IX from coproporphyrinogen-III (O2 route)
Step 1 of 1: coproporphyrinogen oxidase (EC 1.3.3.3). Genes: hemF (AJE_09212, H3ZEQ8)
  coproporphyrinogen III + O2 + 2 H(+) = protoporphyrinogen IX + 2 CO2 + 2 H2O [RHEA:18257]

Sub-pathway: protoporphyrin-IX from protoporphyrinogen-IX
Step 1 of 1. Genes: AJE_13090 (H3ZGW8)
  protoporphyrinogen IX + 3 A = protoporphyrin IX + 3 AH2 [RHEA:62000]

Pathway: protoporphyrin-IX biosynthesis (porphyrin-containing compound metabolism) in Alishewanella jeotgali KCTC 22429.
